# Taurine and hypotaurine metabolism - Planococcus plakortidis
KEGG pathway ppla00430
Organism: Planococcus plakortidis (Prokaryotes > Bacteria > Bacilli > Planococcus)
Derived from the reference map by orthology, which does not show that the pathway is active here.
Class: Metabolism > Metabolism of other amino acids

## Reactions
  L-Glutamate => 2-Oxoglutarate. L-Glutamate + NAD+ + H2O <=> 2-Oxoglutarate + Ammonia + NADH + H+ (R00243, EC 1.4.1.2). Catalysed by glutamate dehydrogenase: BBI15_01690, BBI15_16110.
  Taurine => 5-L-Glutamyl-taurine. (5-L-Glutamyl)-peptide + Taurine <=> Peptide + 5-L-Glutamyl-taurine (R01687, EC 2.3.2.2). Catalysed by gamma-glutamyltranspeptidase / glutathione hydrolase: BBI15_10920.
  L-Alanine <=> Pyruvate. L-Alanine + NAD+ + H2O <=> Pyruvate + Ammonia + NADH + H+ (R00396, EC 1.4.1.1). Catalysed by alanine dehydrogenase: BBI15_02215.
